Organism: Kingdonia uniflora. Proteins placed by automatic annotation (unreviewed entries).

Member: chlorophyllase (EC 3.1.1.14). Genes: GIB67_018286 (A0A7J7LEV0)
  a chlorophyll + H2O = a chlorophyllide + phytol + H(+) [RHEA:19605]

Pathway: chlorophyll degradation (porphyrin-containing compound metabolism) in Kingdonia uniflora.
